MapMan bin: RNA processing > organelle machinery > RNA modification > C-to-U RNA editing > PPR-type RNA editing factor activities > RNA editing factor (SEL1/PDM1)
Species: Eucalyptus grandis
Database: MapMan bin assignment (PLAZA 5.0)
Identifier: 16.11.3.3.4.39
Parent bin: RNA processing > organelle machinery > RNA modification > C-to-U RNA editing > PPR-type RNA editing factor activities

Genes assigned to this bin (1):
- LOC104456637 (pentatricopeptide repeat-containing protein At4g18520, chloroplastic)
